Organism: Clostridium magnum DSM 2767. Proteins placed by automatic annotation (unreviewed entries).

Sub-pathway: phosphatidylethanolamine from CDP-diacylglycerol
Step 2 of 2: phosphatidylserine decarboxylase (EC 4.1.1.65). Genes: psd_1 (CLMAG_16040, A0A161WXP2), psd_2 (CLMAG_62830, A0A162QDB8)
  a 1,2-diacyl-sn-glycero-3-phospho-L-serine + H(+) = a 1,2-diacyl-sn-glycero-3-phosphoethanolamine + CO2 [RHEA:20828]

Pathway: phosphatidylethanolamine biosynthesis (phospholipid metabolism) in Clostridium magnum DSM 2767.
